L-glutamate degradation IV

Organism: Corchorus capsularis
Source: CcapsularisCyc enzyme list, placed on PMN pathways by enzyme name (computationally predicted pathway/genome database)

Reactions in order:
1. L-glutamate + H+ => 4-aminobutanoate + CO2 (EC 4.1.1.15; GLUTDECARBOX-RXN)
   enzyme: glutamate decarboxylase A, encoded by CCACVL1_24548, CCACVL1_08260, CCACVL1_23883
2. 4-aminobutanoate + 2-oxoglutarate => succinate semialdehyde + L-glutamate (EC 2.6.1.19; GABATRANSAM-RXN)
   enzyme: 4-aminobutyrate aminotransferase, encoded by CCACVL1_21356
3. H+ + NADPH + succinate semialdehyde => NADP+ + 4-hydroxybutanoate (EC 1.1.1; RXN-11002)
   enzyme: succinate semialdehyde reductase (NADPH), encoded by CCACVL1_07651, CCACVL1_04753
4. 4-aminobutanoate + pyruvate => succinate semialdehyde + L-alanine (EC 2.6.1.96; RXN-6902)
   enzyme: gamma aminobutyrate transaminase, encoded by CCACVL1_21356
   follows step 1
5. succinate semialdehyde + H2O + NAD+ => succinate + NADH + 2 H+ (EC 1.2.1.24; SUCCINATE-SEMIALDEHYDE-DEHYDROGENASE-RXN)
   enzyme: succinate semialdehyde dehydrogenase (NAD+), encoded by CCACVL1_03447
   follows step 2

Genes (7): CCACVL1_24548, CCACVL1_08260, CCACVL1_23883, CCACVL1_21356, CCACVL1_07651, CCACVL1_04753, CCACVL1_03447

Identifier: PWY-4321
Synonyms: GABA shunt; 4-aminobutyrate shunt; γ-aminobutyrate shunt
Pathway class: L-glutamate Degradation
Evidence in the reference record: computational

Summary (from the reference record of this pathway):
4-aminobutanoate (GABA) is the major inhibitory neurotransmitter in the mammalian brain. Recent findings suggest that GABA has a role as a signal molecule in plants as well [PMID 15003233]. In both animals and plants GABA is produced by the cytosolic enzyme glutamate decarboxylase. GABA is degraded to succinate by the enzymes γ-aminobutyrate transaminase and NAD-dependent succinate semialdehyde dehydrogenase. The transamination of (GABA) with 2-oxoglutarate to form succinate semialdehyde was first discovered in mammalian brain [PMID 13044808]. The action of these three enzymes combined defines a short pathway known as the GABA shunt, since it channels glutamate into the the TCA cycle I (prokaryotic) bypassing two steps of that cycle. This eukaryotic pathway starts at the cytosol, where GABA is formed from glutamate. GABA then enters the mytochondrion, where the other two enzymes operate [PMID 15003233]. An alternative route of converting succinic semialdehyde is via the cytosolic enzyme γ-hydroxybutyrate dehydrogenase. The role of the alternative product 4-hydroxybutyrate in plants is unclear. While mammals only have 2-oxoglutarate-dependent GABA-transaminase (see GABA shunt), both 2-oxoglutarate-dependent and pyruvate-dependent GABA-transaminase activities have been detected in crude plant extracts. The physiological roles and significance of this pathway include: 1) Assimilates carbons from glutamate to succinate which then enters the TCA cycle and thus functions as part of the mechanism plants use to maintain the carbon-nitrogen balance; 2) Protects plants from oxidative stress by providing the mitochondrial respiratory chain with NADH and succinate, generated in the succinic semialdehyde dehydrogenase reaction; 3) Glutamate decarboxylase (GAD) is activated by acidic pH, and that the reaction catalyzed by GAD removes protons suggesting the pathway may also regulate the cytosolic pH balance; 4) The intermediate metabolite γ-aminobutyrate (GABA) is speculated to function as a nitrogen storage form, a deterrent of plant pathogen, an osmo-regulator, and a plant signal molecule involved in pollen tube growth. For a comprehensive review see [PMID 15003233].
